# Folate biosynthesis - Plantibacter sp. PA-3-X8
KEGG pathway plap00790
Organism: Plantibacter sp. PA-3-X8 (Prokaryotes > Bacteria > Actinomycetota > Plantibacter)
The steps and any description are KEGG's general ones. This genome's genes are matched to them by orthology.
Only part of this genome's gene assignments is listed here.
Class: Metabolism > Metabolism of cofactors and vitamins

Tetrahydrofolate biosynthesis, GTP => THF (module M00126, partly present)
1) GTP => Formamidopyrimidine nucleoside triphosphate. GTP + H2O <=> Formamidopyrimidine nucleoside triphosphate (R00428, EC 3.5.4.16). Catalysed by GTP cyclohydrolase IA: folE (EAO79_08725).
2) Formamidopyrimidine nucleoside triphosphate => 2,5-Diaminopyrimidine nucleoside triphosphate. Formamidopyrimidine nucleoside triphosphate + H2O <=> 2,5-Diaminopyrimidine nucleoside triphosphate + Formate (R05046, EC 3.5.4.16). Catalysed by GTP cyclohydrolase IA: folE.
3) 2,5-Diaminopyrimidine nucleoside triphosphate <=> 2,5-Diamino-6-(5'-triphosphoryl-3',4'-trihydroxy-2'-oxopentyl)-amino-4-oxopyrimidine (R05048, EC 3.5.4.16). Catalysed by GTP cyclohydrolase IA: folE.
4) 2,5-Diamino-6-(5'-triphosphoryl-3',4'-trihydroxy-2'-oxopentyl)-amino-4-oxopyrimidine => 7,8-Dihydroneopterin 3'-triphosphate. 7,8-Dihydroneopterin 3'-triphosphate + H2O <=> 2,5-Diamino-6-(5'-triphosphoryl-3',4'-trihydroxy-2'-oxopentyl)-amino-4-oxopyrimidine (R04639, EC 3.5.4.16). Catalysed by GTP cyclohydrolase IA: folE.
5) 7,8-Dihydroneopterin 3'-triphosphate => Dihydroneopterin phosphate. Reaction R04638.
6) Dihydroneopterin phosphate => 7,8-Dihydroneopterin. Reaction R04621.
7) 7,8-Dihydroneopterin => 6-(Hydroxymethyl)-7,8-dihydropterin. 7,8-Dihydroneopterin <=> Glycolaldehyde + 6-(Hydroxymethyl)-7,8-dihydropterin (R03504, EC 4.1.2.25). Catalysed by 7,8-dihydroneopterin aldolase/epimerase/oxygenase: folB (EAO79_08735).
8) 6-(Hydroxymethyl)-7,8-dihydropterin => 6-Hydroxymethyl-7,8-dihydropterin diphosphate. ATP + 6-(Hydroxymethyl)-7,8-dihydropterin <=> AMP + 6-Hydroxymethyl-7,8-dihydropterin diphosphate (R03503, EC 2.7.6.3). Catalysed by 2-amino-4-hydroxy-6-hydroxymethyldihydropteridine diphosphokinase: folK (EAO79_08740).
9) From the product of step 7: 6-(Hydroxymethyl)-7,8-dihydropterin => Dihydropteroate. 6-(Hydroxymethyl)-7,8-dihydropterin + 4-Aminobenzoate <=> Dihydropteroate + H2O (R03066, EC 2.5.1.15). Catalysed by dihydropteroate synthase: folP (EAO79_08730), folP (EAO79_10680).
10) From the product of step 8: 6-Hydroxymethyl-7,8-dihydropterin diphosphate => Dihydropteroate. 6-Hydroxymethyl-7,8-dihydropterin diphosphate + 4-Aminobenzoate <=> Diphosphate + Dihydropteroate (R03067, EC 2.5.1.15). Catalysed by dihydropteroate synthase: folP.
11) Dihydropteroate => Dihydrofolate. ATP + Dihydropteroate + L-Glutamate <=> ADP + Orthophosphate + Dihydrofolate (R02237, EC 6.3.2.12, 6.3.2.17). Catalysed by dihydrofolate synthase / folylpolyglutamate synthase: EAO79_12545.
12) Dihydrofolate <=> Tetrahydrofolate. Tetrahydrofolate + NAD+ <=> Dihydrofolate + NADH + H+ (R00936, EC 1.5.1.3). Catalysed by dihydrofolate reductase: EAO79_12960. Alternatively: Tetrahydrofolate + NADP+ <=> Dihydrofolate + NADPH + H+ (R00939, EC 1.5.1.3). Catalysed by dihydrofolate reductase: EAO79_12960.

Molybdenum cofactor biosynthesis, GTP => molybdenum cofactor (module M00880, partly present)
1) GTP => (8S)-3',8-Cyclo-7,8-dihydroguanosine 5'-triphosphate. GTP + S-Adenosyl-L-methionine + Reduced acceptor <=> (8S)-3',8-Cyclo-7,8-dihydroguanosine 5'-triphosphate + 5'-Deoxyadenosine + L-Methionine + Acceptor (R09394, EC 4.1.99.22). Catalysed by GTP 3',8-cyclase: moaA (EAO79_04290).
2) (8S)-3',8-Cyclo-7,8-dihydroguanosine 5'-triphosphate => Precursor Z. (8S)-3',8-Cyclo-7,8-dihydroguanosine 5'-triphosphate + H2O <=> Precursor Z + Diphosphate (R11372, EC 4.6.1.17). Catalysed by cyclic pyranopterin monophosphate synthase: EAO79_04325.
3) Precursor Z => Molybdopterin. Precursor Z + 2 Thiocarboxy-[sulfur-carrier protein] <=> Molybdopterin + 2 Sulfur-carrier protein (R09395, EC 2.8.1.12). Catalysed by molybdopterin synthase catalytic subunit: EAO79_04320.
4) Molybdopterin => Adenylated molybdopterin. Reaction R09726.
5) Adenylated molybdopterin => Molybdoenzyme molybdenum cofactor. Adenylated molybdopterin + Molybdate <=> Molybdoenzyme molybdenum cofactor + AMP + H2O (R09735, EC 2.10.1.1). Catalysed by molybdopterin molybdotransferase: EAO79_04330, EAO79_05410.

Further reactions
GTP => 2,5-Diamino-6-(5-phospho-D-ribosylamino)pyrimidin-4(3H)-one. GTP + 4 H2O <=> Formate + 2,5-Diamino-6-(5-phospho-D-ribosylamino)pyrimidin-4(3H)-one + 2 Orthophosphate (R00425, EC 3.5.4.25). Catalysed by 3,4-dihydroxy 2-butanone 4-phosphate synthase / GTP cyclohydrolase II: ribA (EAO79_17200).
7,8-Dihydroneopterin => 7,8-Dihydroxanthopterin. 7,8-Dihydroneopterin + Oxygen <=> 7,8-Dihydroxanthopterin + Formate + Glycolaldehyde (R11037, EC 1.13.11.81). Catalysed by 7,8-dihydroneopterin aldolase/epimerase/oxygenase: folB.
7,8-Dihydroneopterin <=> 7,8-Dihydromonapterin (R11073, EC 5.1.99.8). Catalysed by 7,8-dihydroneopterin aldolase/epimerase/oxygenase: folB.
Dihydrofolate <=> Folate. Dihydrofolate + NAD+ <=> Folate + NADH + H+ (R02235, EC 1.5.1.3). Catalysed by dihydrofolate reductase: EAO79_12960.
Folate => Tetrahydrofolate. Tetrahydrofolate + 2 NAD+ <=> Folate + 2 NADH + 2 H+ (R00937, EC 1.5.1.3). Catalysed by dihydrofolate reductase: EAO79_12960.
Tetrahydrofolate <=> THF-L-glutamate. ATP + Tetrahydrofolate + L-Glutamate <=> ADP + Orthophosphate + THF-L-glutamate (R00942, EC 6.3.2.17). Catalysed by dihydrofolate synthase / folylpolyglutamate synthase: EAO79_12545.
Folate => Tetrahydrofolate. Tetrahydrofolate + 2 NADP+ <=> Folate + 2 NADPH + 2 H+ (R00940, EC 1.5.1.3). Catalysed by dihydrofolate reductase: EAO79_12960.
Dihydrofolate <=> Folate. Dihydrofolate + NADP+ <=> Folate + NADPH + H+ (R02236, EC 1.5.1.3). Catalysed by dihydrofolate reductase: EAO79_12960.
7,8-Dihydrobiopterin => Tetrahydrobiopterin. Tetrahydrobiopterin + NADP+ <=> 7,8-Dihydrobiopterin + NADPH + H+ (R11765, EC 1.5.1.3). Catalysed by dihydrofolate reductase: EAO79_12960.
Chorismate => 4-Amino-4-deoxychorismate. Chorismate + L-Glutamine <=> 4-Amino-4-deoxychorismate + L-Glutamate (R01716, EC 2.6.1.85). Catalysed by para-aminobenzoate synthetase component II: EAO79_03785; para-aminobenzoate synthetase component I: EAO79_12705.
4-Amino-4-deoxychorismate => 4-Aminobenzoate. 4-Amino-4-deoxychorismate <=> 4-Aminobenzoate + Pyruvate (R05553, EC 4.1.3.38). Catalysed by 4-amino-4-deoxychorismate lyase: EAO79_09435.
THF-polyglutamate <=> THF-polyglutamate. ATP + THF-polyglutamate(n) + L-Glutamate <=> ADP + Orthophosphate + THF-polyglutamate(n+1) (R04241, EC 6.3.2.17). Catalysed by dihydrofolate synthase / folylpolyglutamate synthase: EAO79_12545.
